Organism: Arabidopsis thaliana
Source: MapMan bin assignment (PLAZA 5.0)

Genes assigned to this bin (1):
- EIF2 (eukaryotic translation initiation factor 2)

MapMan bin: Protein biosynthesis > translation initiation > Pre-Initiation Complex (PIC) module > eIF3 mRNA-to-PIC binding complex > component eIF3f
Identifier: 17.4.1.3.6
Parent bin: Protein biosynthesis > translation initiation > Pre-Initiation Complex (PIC) module > eIF3 mRNA-to-PIC binding complex
